Organism: Moraxella pluranimalium. Proteins placed by automatic annotation (unreviewed entries).

Member: apolipoprotein N-acyltransferase (EC 2.3.1.269). Genes: lnt (B0680_05000, A0A1T0CP78)
  N-terminal S-1,2-diacyl-sn-glyceryl-L-cysteinyl-[lipoprotein] + a glycerophospholipid = N-acyl-S-1,2-diacyl-sn-glyceryl-L-cysteinyl-[lipoprotein] + a 2-acyl-sn-glycero-3-phospholipid + H(+) [RHEA:48228]

Pathway: lipoprotein biosynthesis (N-acyl transfer) (protein modification) in Moraxella pluranimalium.
